# Histidine metabolism - Enterococcus avium
KEGG pathway eav00340
Organism: Enterococcus avium (Prokaryotes > Bacteria > Bacilli > Enterococcus)
Genes are placed on KEGG's reference pathway by orthology. The organism may not use every step.
Class: Metabolism > Amino acid metabolism

## Histidine biosynthesis, PRPP => histidine (module M00026, complete in this genome)
1. 5-Phospho-alpha-D-ribose 1-diphosphate <=> 1-(5-Phospho-D-ribosyl)-ATP. 1-(5-Phospho-D-ribosyl)-ATP + Diphosphate <=> ATP + 5-Phospho-alpha-D-ribose 1-diphosphate (R01071, EC 2.4.2.17). Catalysed by ATP phosphoribosyltransferase: EH197_10930.
2. 1-(5-Phospho-D-ribosyl)-ATP => Phosphoribosyl-AMP. 1-(5-Phospho-D-ribosyl)-ATP + H2O <=> Phosphoribosyl-AMP + Diphosphate (R04035, EC 3.6.1.31). Catalysed by phosphoribosyl-AMP cyclohydrolase / phosphoribosyl-ATP pyrophosphohydrolase: EH197_10965.
3. Phosphoribosyl-AMP => 5-(5-Phospho-D-ribosylaminoformimino)-1-(5-phosphoribosyl)-imidazole-4-carboxamide. Phosphoribosyl-AMP + H2O <=> 5-(5-Phospho-D-ribosylaminoformimino)-1-(5-phosphoribosyl)-imidazole-4-carboxamide (R04037, EC 3.5.4.19). Catalysed by phosphoribosyl-AMP cyclohydrolase / phosphoribosyl-ATP pyrophosphohydrolase: EH197_10965.
4. 5-(5-Phospho-D-ribosylaminoformimino)-1-(5-phosphoribosyl)-imidazole-4-carboxamide <=> N-(5'-Phospho-D-1'-ribulosylformimino)-5-amino-1-(5''-phospho-D-ribosyl)-4-imidazolecarboxamide (R04640, EC 5.3.1.16). Catalysed by phosphoribosylformimino-5-aminoimidazole carboxamide ribotide isomerase: hisA (EH197_10955).
5. N-(5'-Phospho-D-1'-ribulosylformimino)-5-amino-1-(5''-phospho-D-ribosyl)-4-imidazolecarboxamide => D-erythro-1-(Imidazol-4-yl)glycerol 3-phosphate. N-(5'-Phospho-D-1'-ribulosylformimino)-5-amino-1-(5''-phospho-D-ribosyl)-4-imidazolecarboxamide + L-Glutamine <=> D-erythro-1-(Imidazol-4-yl)glycerol 3-phosphate + 1-(5'-Phosphoribosyl)-5-amino-4-imidazolecarboxamide + L-Glutamate (R04558, EC 4.3.2.10). Catalysed by imidazole glycerol-phosphate synthase subunit HisF: hisF (EH197_10960); imidazole glycerol-phosphate synthase subunit HisH: hisH (EH197_10950).
6. D-erythro-1-(Imidazol-4-yl)glycerol 3-phosphate => 3-(Imidazol-4-yl)-2-oxopropyl phosphate. D-erythro-1-(Imidazol-4-yl)glycerol 3-phosphate <=> 3-(Imidazol-4-yl)-2-oxopropyl phosphate + H2O (R03457, EC 4.2.1.19). Catalysed by imidazoleglycerol-phosphate dehydratase: hisB (EH197_10945).
7. 3-(Imidazol-4-yl)-2-oxopropyl phosphate <=> L-Histidinol phosphate. L-Histidinol phosphate + 2-Oxoglutarate <=> 3-(Imidazol-4-yl)-2-oxopropyl phosphate + L-Glutamate (R03243, EC 2.6.1.9). Catalysed by histidinol-phosphate aminotransferase: EH197_10940.
8. L-Histidinol phosphate => L-Histidinol. L-Histidinol phosphate + H2O <=> L-Histidinol + Orthophosphate (R03013, EC 3.1.3.15). Catalysed by histidinol-phosphatase (PHP family): EH197_10970, EH197_17660.
9. L-Histidinol => L-Histidinal. L-Histidinol + NAD+ <=> L-Histidinal + NADH + H+ (R03012, EC 1.1.1.23). Catalysed by histidinol dehydrogenase: hisD (EH197_10935).
10. L-Histidinal => L-Histidine. L-Histidinal + H2O + NAD+ <=> L-Histidine + NADH + H+ (R01163, EC 1.1.1.23). Catalysed by histidinol dehydrogenase: hisD.

## Compounds on the reference map, across all species
L-Glutamate; 2-Oxoglutarate; L-Aspartate; 5-Phospho-alpha-D-ribose 1-diphosphate; L-Histidine; Carnosine; Histamine; N-Formimino-L-glutamate; Urocanate; L-Histidinol; N-Formyl-L-aspartate; N-Formyl-L-glutamate; L-Histidinol phosphate; N(pi)-Methyl-L-histidine; beta-Alanyl-N(pi)-methyl-L-histidine; 3-(Imidazol-4-yl)-2-oxopropyl phosphate; L-Histidinal; 1-(5-Phospho-D-ribosyl)-ATP; Phosphoribosyl-AMP; Imidazole-4-acetate; Imidazol-5-yl-pyruvate; N-Formimino-L-aspartate; 4-Imidazolone-5-propanoate; 1-(5-Phosphoribosyl)imidazole-4-acetate; D-erythro-1-(Imidazol-4-yl)glycerol 3-phosphate; 1-(5'-Phosphoribosyl)-5-amino-4-imidazolecarboxamide; 5-(5-Phospho-D-ribosylaminoformimino)-1-(5-phosphoribosyl)-imidazole-4-carboxamide; N-(5'-Phospho-D-1'-ribulosylformimino)-5-amino-1-(5''-phospho-D-ribosyl)-4-imidazolecarboxamide; N-Methylhistamine; Imidazole-4-acetaldehyde; (1-Ribosylimidazole)-4-acetate; 4-Imidazolone-5-acetate; 4-(beta-Acetylaminoethyl)imidazole; Hydantoin-5-propionate; Imidazole lactate; Ergothioneine; Thiourocanic acid; 4-Oxoglutaramate; Hercynine; Methylimidazole acetaldehyde; Methylimidazoleacetic acid; N-Carbamyl-L-glutamate; Isoglutamine; Formylisoglutamine; Dihydrourocanate; S-(Hercyn-2-yl)-L-cysteine S-oxide; gamma-L-Glutamyl-S-(hercyn-2-yl)-L-cysteine S-oxide

## Modules complete in this genome
- Histidine biosynthesis, PRPP => histidine (M00026)

## Related pathways
- Pentose phosphate pathway; Purine metabolism; Alanine, aspartate and glutamate metabolism
